Organism: Rattus norvegicus (translated from human by orthology)

Regulation collected from pathway and interaction resources:
Phosphorylation at Ser1406 by Prkaca [HPRD, KEA, PhosphoSite, SIGNOR, phosphoELM; PMID 11986331, 18669648, 18691976, 20068231, 4092695, 17206380]; Ppp1ca [SIGNOR; PMID 4092695]; Prkx [HPRD, PhosphoSite, phosphoELM]
Phosphorylation at Ser1858 by Prkaca [HPRD, KEA, PhosphoSite, SIGNOR, phosphoELM; PMID 17322306, 18669648, 18691976, 18707149, 18767875, 19651622, 19664994, 19664995, 20068231, 11986331, 17081983]; Rps6kb1 [HPRD, PhosphoSite, REACH, SIGNOR, phosphoELM; PMID 23429703, 25061101]

Target: Cad
Identifier: D4A8A0